Organism: Homo sapiens

Predicted complexes listed under this subunit:
- [this subunit], RELCH [hu.MAP3]
- B3GAT3, [this subunit], RELCH [hu.MAP2]
- B3GAT3, NLGN1, [this subunit], RELCH [hu.MAP]
- B3GAT3, NLGN2, [this subunit], RELCH [hu.MAP]
- GOLIM4, B3GAT3, [this subunit], RELCH [hu.MAP2]
- B3GAT3, NLGN1, NLGN2, [this subunit], RELCH [hu.MAP]

Subunit: WDR13